MapMan bin: Solute transport > primary active transport > P-type ATPase superfamily > P1 family > P1B-type heavy metal cation-transporting ATPase (HMA)
Species: Sequoiadendron giganteum
Database: MapMan bin assignment (PLAZA 5.0)
Identifier: 24.1.2.1.1
Parent bin: Solute transport > primary active transport > P-type ATPase superfamily > P1 family

Genes assigned to this bin (16):
SEGI_37469, SEGI_14879, SEGI_13611, SEGI_31084, SEGI_12445, SEGI_27454, SEGI_27805, SEGI_00269, SEGI_23565, SEGI_23818, SEGI_31984, SEGI_15285, SEGI_16533, SEGI_05205, SEGI_37969, SEGI_38217
